Purine salvage in Cucumis sativus

Organism: Cucumis sativus. PlantSEED functional roles with their genes and reactions; genes were assigned by protein similarity to curated Arabidopsis enzymes.

Adenosine kinase (EC 2.7.1.20)
  genes: Cucsa.137580.1, Cucsa.306860.1
  ATP + Adenosine <=> ADP + AMP + H+
Adenine phosphoribosyltransferase (EC 2.4.2.7)
  genes: Cucsa.395690.1, Cucsa.320680.1
  PPi + AMP <=> PRPP + Adenine
Guanine phosphoribosyltransferase (EC 2.4.2.8)
  genes: Cucsa.364030.1
  PPi + GMP <=> PRPP + Guanine
Adenosine nucleosidase (EC 3.2.2.7)
  genes: Cucsa.253700.1, Cucsa.163730.1, Cucsa.083290.1
  H2O + Adenosine => Adenine + beta-D-Ribofuranose

Class: Nucleic acids

MetaCyc pathways covered: guanine and guanosine salvage II; adenine and adenosine salvage II; adenine and adenosine salvage VI